# Histidine metabolism - Puccinia triticina (wheat leaf rust)
KEGG pathway ptrc00340
Organism: Puccinia triticina (wheat leaf rust) (Eukaryotes > Fungi > Basidiomycetes > Pucciniomycetes)
Derived from the reference map by orthology, which does not show that the pathway is active here.
Class: Metabolism > Amino acid metabolism

[Histidine biosynthesis, PRPP => histidine (module M00026, complete in this genome)]
1. 5-Phospho-alpha-D-ribose 1-diphosphate <=> 1-(5-Phospho-D-ribosyl)-ATP. 1-(5-Phospho-D-ribosyl)-ATP + Diphosphate <=> ATP + 5-Phospho-alpha-D-ribose 1-diphosphate (R01071, EC 2.4.2.17). Catalysed by ATP phosphoribosyltransferase: PtA15_2A266.
2. 1-(5-Phospho-D-ribosyl)-ATP => Phosphoribosyl-AMP. 1-(5-Phospho-D-ribosyl)-ATP + H2O <=> Phosphoribosyl-AMP + Diphosphate (R04035, EC 3.6.1.31). Catalysed by phosphoribosyl-ATP pyrophosphohydrolase / phosphoribosyl-AMP cyclohydrolase / histidinol dehydrogenase: PtA15_2A341.
3. Phosphoribosyl-AMP => 5-(5-Phospho-D-ribosylaminoformimino)-1-(5-phosphoribosyl)-imidazole-4-carboxamide. Phosphoribosyl-AMP + H2O <=> 5-(5-Phospho-D-ribosylaminoformimino)-1-(5-phosphoribosyl)-imidazole-4-carboxamide (R04037, EC 3.5.4.19). Catalysed by phosphoribosyl-ATP pyrophosphohydrolase / phosphoribosyl-AMP cyclohydrolase / histidinol dehydrogenase: PtA15_2A341.
4. 5-(5-Phospho-D-ribosylaminoformimino)-1-(5-phosphoribosyl)-imidazole-4-carboxamide <=> N-(5'-Phospho-D-1'-ribulosylformimino)-5-amino-1-(5''-phospho-D-ribosyl)-4-imidazolecarboxamide (R04640, EC 5.3.1.16). Catalysed by phosphoribosylformimino-5-aminoimidazole carboxamide ribotide isomerase: PtA15_15A399, PtA15_7A550.
5. N-(5'-Phospho-D-1'-ribulosylformimino)-5-amino-1-(5''-phospho-D-ribosyl)-4-imidazolecarboxamide => D-erythro-1-(Imidazol-4-yl)glycerol 3-phosphate. N-(5'-Phospho-D-1'-ribulosylformimino)-5-amino-1-(5''-phospho-D-ribosyl)-4-imidazolecarboxamide + L-Glutamine <=> D-erythro-1-(Imidazol-4-yl)glycerol 3-phosphate + 1-(5'-Phosphoribosyl)-5-amino-4-imidazolecarboxamide + L-Glutamate (R04558, EC 4.3.2.10). Catalysed by imidazole glycerol-phosphate synthase: PtA15_3A126.
6. D-erythro-1-(Imidazol-4-yl)glycerol 3-phosphate => 3-(Imidazol-4-yl)-2-oxopropyl phosphate. D-erythro-1-(Imidazol-4-yl)glycerol 3-phosphate <=> 3-(Imidazol-4-yl)-2-oxopropyl phosphate + H2O (R03457, EC 4.2.1.19). Catalysed by imidazoleglycerol-phosphate dehydratase: PtA15_10A306.
7. 3-(Imidazol-4-yl)-2-oxopropyl phosphate <=> L-Histidinol phosphate. L-Histidinol phosphate + 2-Oxoglutarate <=> 3-(Imidazol-4-yl)-2-oxopropyl phosphate + L-Glutamate (R03243, EC 2.6.1.9). Catalysed by histidinol-phosphate aminotransferase: PtA15_5A328.
8. L-Histidinol phosphate => L-Histidinol. L-Histidinol phosphate + H2O <=> L-Histidinol + Orthophosphate (R03013, EC 3.1.3.15). Catalysed by histidinol-phosphatase (PHP family): PtA15_9A24.
9. L-Histidinol => L-Histidinal. L-Histidinol + NAD+ <=> L-Histidinal + NADH + H+ (R03012, EC 1.1.1.23). Catalysed by phosphoribosyl-ATP pyrophosphohydrolase / phosphoribosyl-AMP cyclohydrolase / histidinol dehydrogenase: PtA15_2A341.
10. L-Histidinal => L-Histidine. L-Histidinal + H2O + NAD+ <=> L-Histidine + NADH + H+ (R01163, EC 1.1.1.23). Catalysed by phosphoribosyl-ATP pyrophosphohydrolase / phosphoribosyl-AMP cyclohydrolase / histidinol dehydrogenase: PtA15_2A341.

[Ergothioneine biosynthesis, fungi, histidine => ergothioneine (module M01061, partly present)]
1. L-Histidine => Hercynine. L-Histidine + 3 S-Adenosyl-L-methionine + H+ <=> Hercynine + 3 S-Adenosyl-L-homocysteine (R01169, EC 2.1.1.44). Catalysed by L-histidine Nalpha-methyltransferase / hercynylcysteine S-oxide synthase: PtA15_2A358, PtA15_9A275.
2. Hercynine => S-(Hercyn-2-yl)-L-cysteine S-oxide. Hercynine + L-Cysteine + Oxygen <=> S-(Hercyn-2-yl)-L-cysteine S-oxide + H2O (R11014, EC 1.21.3.10). Catalysed by L-histidine Nalpha-methyltransferase / hercynylcysteine S-oxide synthase: PtA15_2A358, PtA15_9A275.
3. S-(Hercyn-2-yl)-L-cysteine S-oxide => Ergothioneine. Reaction R11023. No gene is listed for this step.

[Further reactions]
- Imidazole-4-acetaldehyde => Imidazole-4-acetate. Imidazole-4-acetaldehyde + NAD+ + H2O <=> Imidazole-4-acetate + NADH + H+ (R04065, EC 1.2.1.3). Catalysed by aldehyde dehydrogenase (NAD+): PtA15_2A102, PtA15_2A104, PtA15_5A532; aldehyde dehydrogenase family 7 member A1: PtA15_1A415.
- Carnosine => beta-Alanyl-N(pi)-methyl-L-histidine. S-Adenosyl-L-methionine + Carnosine <=> S-Adenosyl-L-homocysteine + beta-Alanyl-N(pi)-methyl-L-histidine (R02144, EC 2.1.1.22). Catalysed by carnosine N-methyltransferase: PtA15_10A701.

[Modules complete in this genome]
- Histidine biosynthesis, PRPP => histidine (M00026)
